# Drug metabolism - other enzymes - Ips typographus (European spruce bark beetle)
KEGG pathway ity00983
Organism: Ips typographus (European spruce bark beetle)
Derived from the reference map by orthology, which does not show that the pathway is active here.
Only part of this genome's gene assignments is listed here.
Class: Metabolism > Xenobiotics biodegradation and metabolism

Reactions
* Fluorouracil (JP19/USP/INN) <=> 5-Fluorouridine. 5-FU + alpha-D-Ribose 1-phosphate <=> 5-Fluorouridine + Orthophosphate (R08229, EC 2.4.2.3). Catalysed by uridine phosphorylase: 145735734.
* 5-Fluorouridine => 5-Fluorouridine monophosphate. 5-Fluorouridine + ATP <=> 5-Fluorouridine monophosphate + ADP (R08232, EC 2.7.1.48). Catalysed by uridine kinase: Uck (145725251), l(2)k01209 (145731516).
* Mercaptopurine (INN) => 6-Thiourate. 6-Mercaptopurine + 2 H2O + 2 Oxygen <=> 6-Thiourate + 2 Hydrogen peroxide (R08235, EC 1.17.3.2). Catalysed by xanthine dehydrogenase/oxidase: ry (145727680).
* 6-Thioxanthine 5'-monophosphate => 6-Thioguanosine monophosphate. 6-Thioxanthine 5'-monophosphate + ATP + L-Glutamine + H2O <=> 6-Thioguanosine monophosphate + AMP + Diphosphate + L-Glutamate (R08244, EC 6.3.5.2). Catalysed by GMP synthase (glutamine-hydrolysing): bur (145740440).
